L-histidine biosynthesis in Glycomyces artemisiae

Class: Amino-acid biosynthesis. Proteins placed by automatic annotation (unreviewed entries).

Sub-pathway: L-histidine from 5-phospho-alpha-D-ribose 1-diphosphate
Step 1 of 9: ATP phosphoribosyltransferase (EC 2.4.2.17). Genes: hisG (B0I28_105318, A0A2T0UL38)
  1-(5-phospho-beta-D-ribosyl)-ATP + diphosphate = 5-phospho-alpha-D-ribose 1-diphosphate + ATP [RHEA:18473]
Step 2 of 9: phosphoribosyl-ATP diphosphatase (EC 3.6.1.31). Genes: hisE (B0I28_105317, A0A2T0UKY9)
  1-(5-phospho-beta-D-ribosyl)-ATP + H2O = 1-(5-phospho-beta-D-ribosyl)-5'-AMP + diphosphate + H(+) [RHEA:22828]
Step 3 of 9: phosphoribosyl-AMP cyclohydrolase (EC 3.5.4.19); phosphoribosyl-ATP diphosphatase (EC 3.6.1.31). Genes: hisI (B0I28_101615, A0A2T0UWQ8)
  1-(5-phospho-beta-D-ribosyl)-5'-AMP + H2O = 1-(5-phospho-beta-D-ribosyl)-5-[(5-phospho-beta-D-ribosylamino)methylideneamino]imidazole-4-carboxamide [RHEA:20049]
  1-(5-phospho-beta-D-ribosyl)-ATP + H2O = 1-(5-phospho-beta-D-ribosyl)-5'-AMP + diphosphate + H(+) [RHEA:22828]
Step 4 of 9: 1-(5-phosphoribosyl)-5-[(5-phosphoribosylamino)methylideneamino]imidazole-4-carboxamide isomerase (EC 5.3.1.16). Genes: hisA (B0I28_101538, A0A2T0UWA0)
  1-(5-phospho-beta-D-ribosyl)-5-[(5-phospho-beta-D-ribosylamino)methylideneamino]imidazole-4-carboxamide = 5-[(5-phospho-1-deoxy-D-ribulos-1-ylimino)methylamino]-1-(5-phospho-beta-D-ribosyl)imidazole-4-carboxamide [RHEA:15469]
Step 5 of 9: imidazole glycerol-phosphate synthase (EC 4.3.2.10). Genes: hisF (B0I28_101606, A0A2T0UWQ7)
  5-[(5-phospho-1-deoxy-D-ribulos-1-ylimino)methylamino]-1-(5-phospho-beta-D-ribosyl)imidazole-4-carboxamide + L-glutamine = D-erythro-1-(imidazol-4-yl)glycerol 3-phosphate + 5-amino-1-(5-phospho-beta-D-ribosyl)imidazole-4-carboxamide + L-glutamate + H(+) [RHEA:24793]
Step 5 of 9: imidazole glycerol-phosphate synthase (EC 4.3.2.10); glutaminase (EC 3.5.1.2). Genes: hisH (B0I28_101537, A0A2T0UWB7)
  5-[(5-phospho-1-deoxy-D-ribulos-1-ylimino)methylamino]-1-(5-phospho-beta-D-ribosyl)imidazole-4-carboxamide + L-glutamine = D-erythro-1-(imidazol-4-yl)glycerol 3-phosphate + 5-amino-1-(5-phospho-beta-D-ribosyl)imidazole-4-carboxamide + L-glutamate + H(+) [RHEA:24793]
  L-glutamine + H2O = L-glutamate + NH4(+) [RHEA:15889]
Step 6 of 9: imidazoleglycerol-phosphate dehydratase (EC 4.2.1.19). Genes: hisB (B0I28_101535, A0A2T0UWI4)
  D-erythro-1-(imidazol-4-yl)glycerol 3-phosphate = 3-(imidazol-4-yl)-2-oxopropyl phosphate + H2O [RHEA:11040]
Step 7 of 9: histidinol-phosphate transaminase (EC 2.6.1.9). Genes: hisC (B0I28_101534, A0A2T0UWJ1)
  L-histidinol phosphate + 2-oxoglutarate = 3-(imidazol-4-yl)-2-oxopropyl phosphate + L-glutamate [RHEA:23744]
Step 9 of 9: histidinol dehydrogenase (EC 1.1.1.23). Genes: hisD (B0I28_101533, A0A2T0UWC4)
  L-histidinol + 2 NAD(+) + H2O = L-histidine + 2 NADH + 3 H(+) [RHEA:20641]
